Organism: Tarenaya hassleriana
Source: PlantRegMap
Method: promoter scan with the factor's binding motif, no further support

Genes with the motif in their promoter (199):
LOC104809446, LOC104812844, LOC104824590, LOC104815807, LOC104811060, LOC104802569, LOC104800864, LOC104799226, LOC104822863, LOC104824366, LOC104817066, LOC104822864, LOC104825740, LOC104826976, LOC104798432, LOC104826329, LOC104819013, LOC104800332, LOC104813950, LOC104826264, LOC104820613, LOC104802342, LOC104798653, LOC104826265, LOC104811472,
LOC104815641, LOC104820013, LOC104808359, LOC104822174, LOC104798845, LOC104803934, LOC104826743, LOC104801589, LOC104805302, LOC104798956, LOC104820335, LOC104804727, LOC104808945, LOC104820012, LOC104801481, LOC104818208, LOC104824363, LOC104822488, LOC104802517, LOC104811313, LOC104810912, LOC104798516, LOC104814811, LOC104823831, LOC104819861,
LOC104817930, LOC104812899, LOC104826263, LOC104825417, LOC104816400, LOC104822378, LOC104826262, LOC104802865, LOC104821373, LOC104824176, LOC104815809, LOC104818699, LOC104822153, LOC104816883, LOC104803939, LOC104814794, LOC104822479, LOC104800556, LOC104824657, LOC104810059, LOC104826679, LOC104808261, LOC104821392, LOC104823309, LOC104803458,
LOC104806790, LOC104803919, LOC104812729, LOC104812982, LOC104818413, LOC104818631, LOC104800316, LOC104798431, LOC104827226, TRNAR-CCU, LOC104822895, LOC104821939, LOC104799722, LOC104807762, LOC104822155, LOC104820209, LOC104808034, LOC104802525, LOC104819864, LOC104800729, LOC104807058, LOC104810328, LOC104825531, LOC104808124, LOC104821275,
LOC104809636, LOC104807708, LOC104804587, LOC104825615, LOC104799031, LOC104807973, LOC104817810, LOC104816538, LOC104818154, LOC104815827, LOC104807321, LOC104803007, LOC104812590, LOC104810673, LOC104826365, LOC104826199, LOC104820342, LOC104826252, LOC104815014, LOC104827759, LOC104804342, LOC104803032, LOC104804698, LOC104800830, LOC104809643,
LOC104806663, LOC104803464, LOC104802609, LOC104819666, LOC104817934, LOC104801693, LOC104816429, LOC104811043, LOC104827448, LOC104812010, LOC104818927, LOC104812354, LOC104802455, LOC104818944, LOC104807418, LOC104825791, LOC104819449, LOC104811765, LOC104802898, LOC104819955, LOC104812323, LOC104806702, LOC104822762, LOC104799390, LOC104802405,
LOC104821539, LOC104801487, LOC104824404, LOC104804052, LOC104827244, LOC104815186, LOC104826414, LOC104801929, LOC104826552, LOC104825289, LOC104818686, LOC104822552, LOC104821964, LOC104807675, LOC104800936, LOC104820869, LOC104800793, LOC104812872, LOC104801592, LOC104802164, LOC104812871, LOC104822861, LOC104800331, LOC104815189, LOC104815140,
LOC104823081, LOC104810192, LOC104803383, LOC104816530, LOC104803052, LOC104799931, LOC104820872, LOC104802087, LOC104821053, LOC104816636, LOC104815243, LOC104798350, LOC104824887, LOC104803841, LOC104826861, LOC104802853, LOC104807906, LOC104812748, LOC104808398, LOC104820726, LOC104822987, LOC104817933, LOC104798999, LOC104804647

Regulon: LOC104810566 targets
Product: transcription factor MYB3
